Lipid IV(A) biosynthesis in Pedobacter cryoconitis

Class: Glycolipid biosynthesis. Proteins placed by automatic annotation (unreviewed entries).

Sub-pathway: lipid IV(A) from (3R)-3-hydroxytetradecanoyl-[acyl-carrier-protein] and UDP-N-acetyl-alpha-D-glucosamine
Step 2 of 6: UDP-3-O-acyl-N-acetylglucosamine deacetylase (EC 3.5.1.108); 3-hydroxyacyl-[acyl-carrier-protein] dehydratase (EC 4.2.1.59). Genes: fabZ (AY601_4230, A0A127VJJ3)
  a UDP-3-O-[(3R)-3-hydroxyacyl]-N-acetyl-alpha-D-glucosamine + H2O = a UDP-3-O-[(3R)-3-hydroxyacyl]-alpha-D-glucosamine + acetate [RHEA:67816]
  a (3R)-hydroxyacyl-[ACP] = a (2E)-enoyl-[ACP] + H2O [RHEA:13097]
Step 6 of 6: tetraacyldisaccharide 4'-kinase (EC 2.7.1.130). Genes: lpxK (AY601_3583, A0A127VGH3)
  a lipid A disaccharide + ATP = a lipid IVA + ADP + H(+) [RHEA:67840]
